One subsystem of EMBL GEMs Segetibacter koreensis DSM 18137, a genome-scale metabolic model of Segetibacter koreensis DSM 18137: 15 reactions and 7 genes.
The model file names no subsystems; reactions are grouped by the subsystem or pathway that their identifiers have in BiGG, VMH, KEGG or MetaCyc, so a group may be only a fragment of its pathway.

reaction | equation | compartment | EC | gene rule | PMID
3OXOADPt LPAREN ex RPAREN | 3-Oxoadipate [extracellular space] ⇌ 3-Oxoadipate [periplasm] | several | - | - | -
4-hydroxybenzaldehyde transport via diffusion (extracellular to periplasm) | 4-Hydroxybenzaldehyde [extracellular space] ⇌ 4-Hydroxybenzaldehyde [periplasm] | several | - | WP_018613102.1 or WP_018613766.1 | -
4-Hydroxybenzoate transport (extracellular) | 4-Hydroxybenzoate [extracellular space] ⇌ 4-Hydroxybenzoate [periplasm] | several | - | WP_018613102.1 or WP_018613766.1 | -
Arsenate transporter (extracellular to periplasm) | Arsenate [extracellular space] ⇌ Arsenate [periplasm] | several | - | WP_018613102.1 or WP_018613766.1 | -
Benzaldehyde transport via diffusion (Extra-organism to periplasm) | Benzaldehyde [periplasm] ⇌ Benzaldehyde [extracellular space] | several | - | WP_018613102.1 or WP_018613766.1 | -
Benzoate transport via diffusion (extracellular to periplasm) | Benzoate [extracellular space] ⇌ Benzoate [periplasm] | several | - | WP_018613102.1 or WP_018613766.1 | -
Guanine transport via diffusion (extracellular to periplasm) | Guanine [extracellular space] ⇌ Guanine [periplasm] | several | - | WP_018613102.1 or WP_018613766.1 | -
4-hydroxyphenylacetate transport via diffusion (extracellular to periplasm) | 4-Hydroxyphenylacetate [extracellular space] ⇌ 4-Hydroxyphenylacetate [periplasm] | several | - | WP_018612487.1 | -
KDO(2)-lipid IV A transport via vector (periplasm to extracellular) | KDO(2)-lipid IV(A) [periplasm] → KDO(2)-lipid IV(A) [extracellular space] | several | - | - | -
Protoheme transport irreversible out via diffusion (periplasm to extracellular) | Protoheme [periplasm] → Protoheme [extracellular space] | several | - | - | -
Toluene  outer membrane porin transport | Toluene [extracellular space] ⇌ Toluene [periplasm] | several | - | WP_018613102.1 or WP_018613766.1 | -
Novobiocin transport via diffusion (extracellular to periplasm) | Novobiocin [extracellular space] ⇌ Novobiocin [periplasm] | several | - | none (spontaneous) | -
Novobiocin transport via TolC system | H+ [periplasm] + Novobiocin [periplasm] → H+ [cytosol] + Novobiocin [extracellular space] | several | - | (WP_018613566.1 and WP_018613567.1 and WP_018613568.1) or (WP_018613566.1 and WP_018613567.1 and WP_026259884.1) | -
Rifampin transport via diffusion (extracellular to periplasm) | Rifampin [extracellular space] ⇌ Rifampin [periplasm] | several | - | none (spontaneous) | -
Rifampin transport via TolC system | H+ [periplasm] + Rifampin [periplasm] → H+ [cytosol] + Rifampin [extracellular space] | several | - | (WP_018613566.1 and WP_018613567.1 and WP_018613568.1) or (WP_018613566.1 and WP_018613567.1 and WP_026259884.1) | -

Subsystem: Transport, Outer Membrane